One subsystem of Gut microbiome atlas model msp_1858, a genome-scale metabolic model of unclassified Clostridiales 2 (metagenomic species pangenome msp_1858): 34 reactions.
The model file names no subsystems; reactions are grouped by the subsystem or pathway that their identifiers have in BiGG, VMH, KEGG or MetaCyc, so a group may be only a fragment of its pathway.

reaction | equation | compartment | EC | gene rule | PMID
Cytidine-5'-monophosphate phosphohydrolase | H2O + CMP -> Phosphate + H+ + Cytidine | cytosol | 3.1.3.5, 3.1.3.5 | - | -
ATP:cytidine 5'-phosphotransferase | ATP + Cytidine -> ADP + CMP | cytosol | 2.7.1.48 | - | -
UTP:cytidine 5'-phosphotransferase | UTP + Cytidine -> UDP + CMP | cytosol | 2.7.1.48 | - | -
GTP:cytidine 5'-phosphotransferase | GTP + Cytidine -> GDP + CMP | cytosol | 2.7.1.48 | - | -
ITP:cytidine 5'-phosphotransferase | ITP + Cytidine -> CMP + IDP | cytosol | 2.7.1.48 | - | -
Cytidine aminohydrolase | H2O + H+ + Cytidine -> NH3 + Uridine | cytosol | 3.5.4.5 | - | -
ATP:uridine 5'-phosphotransferase | ATP + Uridine -> ADP + UMP | cytosol | 2.7.1.48 | - | -
ATP:nucleoside-phosphate phosphotransferase | ATP + UMP <-> ADP + UDP | cytosol | 2.7.4.4, 2.7.4.14, 2.7.4.22, 2.7.4.- | - | -
Uridine 5'-monophosphate phosphohydrolase | H2O + UMP -> Phosphate + H+ + Uridine | cytosol | 3.1.3.5, 3.1.3.5 | - | -
UTP:uridine 5'-phosphotransferase | UTP + Uridine -> UDP + UMP | cytosol | 2.7.1.48 | - | -
GTP:uridine 5'-phosphotransferase | GTP + Uridine -> GDP + UMP | cytosol | 2.7.1.48 | - | -
ITP:uridine 5'-phosphotransferase | ITP + Uridine -> IDP + UMP | cytosol | 2.7.1.48 | - | -
Uridine:orthophosphate ribosyltransferase | Phosphate + H+ + Uridine <-> Uracil + Ribose 1-phosphate | cytosol | 2.4.2.2, 2.4.2.3 | - | -
UMP:pyrophosphate phosphoribosyltransferase | Uracil + PRPP -> PPi + UMP | cytosol | 2.4.2.9 | - | -
deoxyuridine:orthophosphate 2-deoxy-D-ribosyltransferase | Phosphate + H+ + Deoxyuridine <-> Uracil + deoxyribose-1-phosphate | cytosol | 2.4.2.1, 2.4.2.4, 2.4.2.23, 2.4.2.2 | - | -
Thymidine:orthophosphate deoxyribosyltransferase | Phosphate + H+ + Thymidine <-> Thymine + deoxyribose-1-phosphate | cytosol | 2.4.2.4 | - | -
Cytidine:orthophosphate alpha-D-ribosyltransferase | Phosphate + H+ + Cytidine <-> Cytosine + Ribose 1-phosphate | cytosol | 2.4.2.2 | - | -
dGTP:uridine 5'-phosphotransferase | dGTP + Uridine -> UMP + dGDP | cytosol | 2.7.1.48 | - | -
dUTP:uridine 5'-phosphotransferase | Uridine + dUTP -> UMP + dUDP | cytosol | 2.7.1.48 | - | -
ATP:dTMP phosphotransferase | ATP + dUMP <-> ADP + dUDP | cytosol | 2.7.4.4, 2.7.4.9 | - | -
dGTP:cytidine 5'-phosphotransferase | dGTP + Cytidine -> CMP + dGDP | cytosol | 2.7.1.48 | - | -
dUTP:cytidine 5'-phosphotransferase | dUTP + Cytidine -> CMP + dUDP | cytosol | 2.7.1.48 | - | -
ATP:CMP phosphotransferase | ATP + CMP <-> ADP + CDP | cytosol | 2.7.4.14 | - | -
UTP:ammonia ligase(ADP-forming) | ATP + NH3 + UTP <-> ADP + Phosphate + CTP + 2 H+ | cytosol | 6.3.4.2 | - | -
UTP:ammonia ligase(ADP-forming) | H2O + ATP + L-Glutamine + UTP -> ADP + Phosphate + L-Glutamate + CTP + 2 H+ | cytosol | 6.3.4.2 | - | -
Carbamoyl-phosphate:L-aspartate carbamoyltransferase | L-Aspartate + Carbamoylphosphate -> Phosphate + 2 H+ + N-Carbamoyl-L-aspartate | cytosol | 2.1.3.2 | - | -
(S)-Dihydroorotate:(acceptor) oxidoreductase | NADH + H+ + Orotate -> NAD + S-Dihydroorotate | cytosol | 1.3.1.14, 1.3.99.11, 1.3.3.2 | - | -
ATP:dTMP phosphotransferase | ATP + dTMP <-> ADP + dTDP | cytosol | 2.7.4.12, 2.7.4.9 | - | -
Deoxycytidine aminohydrolase | H2O + H+ + Deoxycytidine -> NH3 + Deoxyuridine | cytosol | 3.5.4.14, 3.5.4.5 | - | -
ATP:deoxyuridine 5'-phosphotransferase | ATP + Deoxyuridine -> ADP + dUMP | cytosol | 2.7.1.21 | - | -
5'-nucleotidase (dUMP) | H2O + dUMP -> Phosphate + H+ + Deoxyuridine | cytosol | 3.1.3.5, 3.1.3.5 | - | -
Ribonucleotide reductase: UTP | UTP + trdrd -> H2O + dUTP + trdox | cytosol | 1.17.4.2 | - | -
dUTP nucleotidohydrolase | H2O + dUTP -> PPi + dUMP | cytosol | 3.6.1.19, 3.6.1.23 | - | -
TRDR | NADP + trdrd -> NADPH + H+ + trdox | cytosol | 1.6.4.5, 1.8.1.9 | - | -

Subsystem: Pyrimidine metabolism